Pathway: Pinene, camphor and geraniol degradation - Vibrio scophthalmi
KEGG pathway vsc00907
Organism: Vibrio scophthalmi (Prokaryotes > Bacteria > other Gammaproteobacteria > Vibrio)
The steps and any description are KEGG's general ones. This genome's genes are matched to them by orthology.
Class: Metabolism > Metabolism of terpenoids and polyketides

## Reactions
7-Methyl-3-oxo-6-octenoyl-CoA => 5-Methylhex-4-enoyl-CoA. 7-Methyl-3-oxo-6-octenoyl-CoA + CoA <=> 5-Methylhex-4-enoyl-CoA + Acetyl-CoA (R08091, EC 2.3.1.16). Catalysed by acetyl-CoA acyltransferase: fadA (VSVS12_00181), VSVS12_02231.
(2E)-5-Methylhexa-2,4-dienoyl-CoA => 3-Hydroxy-5-methylhex-4-enoyl-CoA. (2E)-5-Methylhexa-2,4-dienoyl-CoA + H2O <=> 3-Hydroxy-5-methylhex-4-enoyl-CoA (R08093, EC 4.2.1.17). Catalysed by 3-hydroxyacyl-CoA dehydrogenase / enoyl-CoA hydratase / 3-hydroxybutyryl-CoA epimerase: fadJ (VSVS12_02230); 3-hydroxyacyl-CoA dehydrogenase / enoyl-CoA hydratase / 3-hydroxybutyryl-CoA epimerase / enoyl-CoA isomerase: fadB (VSVS12_00180).
3-Hydroxy-5-methylhex-4-enoyl-CoA => 5-Methyl-3-oxo-4-hexenoyl-CoA. 3-Hydroxy-5-methylhex-4-enoyl-CoA + NAD+ <=> 5-Methyl-3-oxo-4-hexenoyl-CoA + NADH + H+ (R08094, EC 1.1.1.35). Catalysed by 3-hydroxyacyl-CoA dehydrogenase / enoyl-CoA hydratase / 3-hydroxybutyryl-CoA epimerase: fadJ; 3-hydroxyacyl-CoA dehydrogenase / enoyl-CoA hydratase / 3-hydroxybutyryl-CoA epimerase / enoyl-CoA isomerase: fadB.
5-Methyl-3-oxo-4-hexenoyl-CoA => 3-Methylcrotonyl-CoA. 5-Methyl-3-oxo-4-hexenoyl-CoA + CoA <=> 3-Methylcrotonyl-CoA + Acetyl-CoA (R08095, EC 2.3.1.16). Catalysed by acetyl-CoA acyltransferase: fadA, VSVS12_02231.
cis-2-Methyl-5-isopropylhexa-2,5-dienoyl-CoA => 3-Hydroxy-2,6-dimethyl-5-methylene-heptanoyl-CoA. cis-2-Methyl-5-isopropylhexa-2,5-dienoyl-CoA + H2O <=> 3-Hydroxy-2,6-dimethyl-5-methylene-heptanoyl-CoA (R06411, EC 4.2.1.17). Catalysed by 3-hydroxyacyl-CoA dehydrogenase / enoyl-CoA hydratase / 3-hydroxybutyryl-CoA epimerase: fadJ; 3-hydroxyacyl-CoA dehydrogenase / enoyl-CoA hydratase / 3-hydroxybutyryl-CoA epimerase / enoyl-CoA isomerase: fadB.
trans-2-Methyl-5-isopropylhexa-2,5-dienoyl-CoA => 3-Hydroxy-2,6-dimethyl-5-methylene-heptanoyl-CoA. trans-2-Methyl-5-isopropylhexa-2,5-dienoyl-CoA + H2O <=> 3-Hydroxy-2,6-dimethyl-5-methylene-heptanoyl-CoA (R06412, EC 4.2.1.17). Catalysed by 3-hydroxyacyl-CoA dehydrogenase / enoyl-CoA hydratase / 3-hydroxybutyryl-CoA epimerase: fadJ; 3-hydroxyacyl-CoA dehydrogenase / enoyl-CoA hydratase / 3-hydroxybutyryl-CoA epimerase / enoyl-CoA isomerase: fadB.
